Lipid IV(A) biosynthesis in Hallerella succinigenes

Class: Glycolipid biosynthesis. Proteins placed by automatic annotation (unreviewed entries).

Sub-pathway: lipid IV(A) from (3R)-3-hydroxytetradecanoyl-[acyl-carrier-protein] and UDP-N-acetyl-alpha-D-glucosamine
Step 2 of 6: UDP-3-O-acyl-N-acetylglucosamine deacetylase (EC 3.5.1.108). Genes: BGX16_2217 (A0A2M9A905)
  a UDP-3-O-[(3R)-3-hydroxyacyl]-N-acetyl-alpha-D-glucosamine + H2O = a UDP-3-O-[(3R)-3-hydroxyacyl]-alpha-D-glucosamine + acetate [RHEA:67816]

Not placed at a step:
Other members. Genes: BGX16_1538 (A0A2M9A763)
